A KEGG organism pathway
Organism: Thiocystis violascens (Prokaryotes > Bacteria > other Gammaproteobacteria > Thiocystis)
Genes are placed on KEGG's reference pathway by orthology. The organism may not use every step.

## Reaction sequence 1 (genes listed for only part of it)
1. Geranylgeranyl diphosphate => Prephytoene diphosphate. 2 Geranylgeranyl diphosphate <=> Diphosphate + Prephytoene diphosphate (R02065, EC 2.5.1.32). Catalysed by 15-cis-phytoene synthase: Thivi_2024.
2. Prephytoene diphosphate => 15-cis-Phytoene. Prephytoene diphosphate <=> Diphosphate + 15-cis-Phytoene (R04218, EC 2.5.1.32). Catalysed by 15-cis-phytoene synthase: Thivi_2024.
3. 15-cis-Phytoene => 15,9'-dicis-Phytofluene. Reaction R09653. No gene is listed for this step.
4. 15,9'-dicis-Phytofluene => 9,15,9'-tricis-zeta-Carotene. Reaction R09654. No gene is listed for this step.
5. 9,15,9'-tricis-zeta-Carotene => 9,9'-dicis-zeta-Carotene. Reaction R09655. No gene is listed for this step.
6. 9,9'-dicis-zeta-Carotene => 7,9,9'-tricis-Neurosporene. Reaction R09656. No gene is listed for this step.
7. 7,9,9'-tricis-Neurosporene => 7,9,7',9'-tetracis-Lycopene. Reaction R09658. No gene is listed for this step.
8. 7,9,7',9'-tetracis-Lycopene => Lycopene. Reaction R07512. No gene is listed for this step.
9. From the product of step 2: 15-cis-Phytoene => all-trans-Phytofluene. 15-cis-Phytoene + Acceptor <=> all-trans-Phytofluene + Reduced acceptor (R09692, EC 1.3.99.28, 1.3.99.29, 1.3.99.31). Catalysed by phytoene desaturase: Thivi_2025.
10. all-trans-Phytofluene => all-trans-zeta-Carotene. all-trans-Phytofluene + Acceptor <=> all-trans-zeta-Carotene + Reduced acceptor (R04787, EC 1.3.99.28, 1.3.99.29, 1.3.99.31). Catalysed by phytoene desaturase: Thivi_2025.
11. all-trans-zeta-Carotene => all-trans-Neurosporene. all-trans-zeta-Carotene + Reduced acceptor + Oxygen <=> all-trans-Neurosporene + 2 H2O + Acceptor (R04798, EC 1.3.99.26, 1.3.99.28, 1.3.99.31). Catalysed by phytoene desaturase: Thivi_2025.
12. all-trans-Neurosporene => Lycopene. all-trans-Neurosporene + Reduced acceptor + Oxygen <=> Lycopene + Acceptor + 2 H2O (R04800, EC 1.3.99.26, 1.3.99.31). Catalysed by phytoene desaturase: Thivi_2025.

## Reaction sequence 2
1. Lycopene => 1-Hydroxy-1,2-dihydrolycopene. Lycopene + H2O <=> 1-Hydroxy-1,2-dihydrolycopene (R07519, EC 4.2.1.131). Catalysed by carotenoid 1,2-hydratase: Thivi_2016.
2. 1-Hydroxy-1,2-dihydrolycopene => 3,4-Dehydrorhodopin. 1-Hydroxy-1,2-dihydrolycopene + Acceptor <=> 3,4-Dehydrorhodopin + Reduced acceptor (R07520, EC 1.3.99.27). Catalysed by 1-hydroxycarotenoid 3,4-desaturase: Thivi_2015.
3. 3,4-Dehydrorhodopin => Anhydrorhodovibrin. 3,4-Dehydrorhodopin + S-Adenosyl-L-methionine <=> Anhydrorhodovibrin + S-Adenosyl-L-homocysteine (R07521, EC 2.1.1.210). Catalysed by demethylspheroidene O-methyltransferase: Thivi_2013.
4. Anhydrorhodovibrin => Rhodovibrin. Anhydrorhodovibrin + H2O <=> Rhodovibrin (R07522, EC 4.2.1.131). Catalysed by carotenoid 1,2-hydratase: Thivi_2016.
5. Rhodovibrin <=> Hydroxyspirilloxanthin (R07523, EC 1.3.99.27). Catalysed by 1-hydroxycarotenoid 3,4-desaturase: Thivi_2015.
6. Hydroxyspirilloxanthin => Spirilloxanthin. Hydroxyspirilloxanthin + S-Adenosyl-L-methionine <=> Spirilloxanthin + S-Adenosyl-L-homocysteine (R07524, EC 2.1.1.210). Catalysed by demethylspheroidene O-methyltransferase: Thivi_2013.

## Further reactions
* gamma-Carotene => 1'-Hydroxy-gamma-carotene. gamma-Carotene + H2O <=> 1'-Hydroxy-gamma-carotene (R07516, EC 4.2.1.131). Catalysed by carotenoid 1,2-hydratase: Thivi_2016.
* 1'-Hydroxy-1',2'-dihydro-beta,psi-caroten-4'-one => Thiothece-474. 1'-Hydroxy-1',2'-dihydro-beta,psi-caroten-4'-one + S-Adenosyl-L-methionine <=> Thiothece-474 + S-Adenosyl-L-homocysteine (R12753, EC 2.1.1.210). Catalysed by demethylspheroidene O-methyltransferase: Thivi_2013.
* Prephytoene diphosphate => 15-cis-Phytoene. Prephytoene diphosphate <=> all-trans-Phytoene + Diphosphate (R07270, EC 2.5.1.32). Catalysed by 15-cis-phytoene synthase: Thivi_2024.
* all-trans-Neurosporene => Chloroxanthin. all-trans-Neurosporene + H2O <=> Chloroxanthin (R07532, EC 4.2.1.131). Catalysed by carotenoid 1,2-hydratase: Thivi_2016.
* Chloroxanthin => 3,4-Dihydrospheroidene. Chloroxanthin + S-Adenosyl-L-methionine <=> 3,4-Dihydrospheroidene + S-Adenosyl-L-homocysteine (R07533, EC 2.1.1.210). Catalysed by demethylspheroidene O-methyltransferase: Thivi_2013.
* Chloroxanthin <=> Demethylspheroidene (R07534, EC 1.3.99.27). Catalysed by 1-hydroxycarotenoid 3,4-desaturase: Thivi_2015.
* Demethylspheroidene => Spheroidene. Demethylspheroidene + S-Adenosyl-L-methionine <=> Spheroidene + S-Adenosyl-L-homocysteine (R07535, EC 2.1.1.210). Catalysed by demethylspheroidene O-methyltransferase: Thivi_2013.
* Spheroidene => Hydroxyspheroidene. Spheroidene + H2O <=> Hydroxyspheroidene (R07536, EC 4.2.1.131). Catalysed by carotenoid 1,2-hydratase: Thivi_2016.
* Spheroidenone => Hydroxyspheroidenone. Spheroidenone + H2O <=> Hydroxyspheroidenone (R07539, EC 4.2.1.131). Catalysed by carotenoid 1,2-hydratase: Thivi_2016.
* 1-Hydroxy-1,2-dihydrolycopene => 3,4-Dihydroanhydrorhodovibrin. 1-Hydroxy-1,2-dihydrolycopene + S-Adenosyl-L-methionine <=> 3,4-Dihydroanhydrorhodovibrin + S-Adenosyl-L-homocysteine (R07527, EC 2.1.1.210). Catalysed by demethylspheroidene O-methyltransferase: Thivi_2013.
* 3,4-Dihydroanhydrorhodovibrin => 3',4'-Dihydrorhodovibrin. 3,4-Dihydroanhydrorhodovibrin + H2O <=> 3',4'-Dihydrorhodovibrin (R07528, EC 4.2.1.131). Catalysed by carotenoid 1,2-hydratase: Thivi_2016.
* 3',4'-Dihydrorhodovibrin => 3,4,3',4'-Tetrahydrospirilloxanthin. 3',4'-Dihydrorhodovibrin + S-Adenosyl-L-methionine <=> 3,4,3',4'-Tetrahydrospirilloxanthin + S-Adenosyl-L-homocysteine (R07529, EC 2.1.1.210). Catalysed by demethylspheroidene O-methyltransferase: Thivi_2013.
* Chlorobactene => Hydroxychlorobactene. Chlorobactene + H2O <=> Hydroxychlorobactene (R07543, EC 4.2.1.131). Catalysed by carotenoid 1,2-hydratase: Thivi_2016.
* 1'-Hydroxy-gamma-carotene <=> 1'-Hydroxytorulene (R07517, EC 1.14.99.-). Catalysed by 1-hydroxycarotenoid 3,4-desaturase: Thivi_2015.

The pathway described above: Carotenoid biosynthesis - Thiocystis violascens
KEGG pathway tvi00906
Class: Metabolism > Metabolism of terpenoids and polyketides

## Modules complete in this genome
* Lycopene biosynthesis, geranylgeranyl-PP => lycopene (M00097)
* Spirilloxanthin biosynthesis, bacteria, lycopene => spirilloxanthin (M01039)
